# External stimuli response > symbiont > symbiosis signalling pathway > LysM receptor kinase (NFR1/LYK3)

Organism: Citrus clementina
Source: MapMan bin assignment (PLAZA 5.0)

Genes assigned to this bin (3):
- LOC112096841 (protein LYK5-like)
- LOC18037296 (lysM domain receptor-like kinase 4)
- LOC18040175 (protein LYK5)

Identifier: 26.10.1.1
Parent bin: External stimuli response > symbiont > symbiosis signalling pathway
